MapMan bin: Coenzyme metabolism > chlorophyll metabolism > chlorophyll biosynthesis > magnesium-chelatase complex
Species: Musa acuminata
Database: MapMan bin assignment (PLAZA 5.0)
Identifier: 7.13.1.1
Parent bin: Coenzyme metabolism > chlorophyll metabolism > chlorophyll biosynthesis
Child terms with annotated genes: Coenzyme metabolism > chlorophyll metabolism > chlorophyll biosynthesis > magnesium-chelatase complex > component CHLD (1); Coenzyme metabolism > chlorophyll metabolism > chlorophyll biosynthesis > magnesium-chelatase complex > component CHLH (1); Coenzyme metabolism > chlorophyll metabolism > chlorophyll biosynthesis > magnesium-chelatase complex > component CHLI (2); Coenzyme metabolism > chlorophyll metabolism > chlorophyll biosynthesis > magnesium-chelatase complex > accessory component GUN4 (2)

Coenzyme metabolism > chlorophyll metabolism > chlorophyll biosynthesis > magnesium-chelatase complex > component CHLD (1):
Ma08_g17080

Coenzyme metabolism > chlorophyll metabolism > chlorophyll biosynthesis > magnesium-chelatase complex > component CHLH (1):
Ma02_g08820

Coenzyme metabolism > chlorophyll metabolism > chlorophyll biosynthesis > magnesium-chelatase complex > component CHLI (2):
Ma06_g24000, Ma11_g10120

Coenzyme metabolism > chlorophyll metabolism > chlorophyll biosynthesis > magnesium-chelatase complex > accessory component GUN4 (2):
Ma09_g02290 Ma09_g20730
